EMBL GEMs Paenibacillus beijingensis DSM 24997: Histidine metabolism
Organism: Paenibacillus beijingensis DSM 24997
14 reactions and 16 genes.
The model file names no subsystems; reactions are grouped by the subsystem or pathway that their identifiers have in BiGG, VMH, KEGG or MetaCyc, so a group may be only a fragment of its pathway.

1. Allantoate amidinohydrolase  reversible, EC 3.5.3.4
   Allantoate + H2O ⇌ (-)-Ureidoglycolate + Urea  (cytosol)
   Genes: WP_082084227.1

2. 1-(5-phosphoribosyl)-5-[(5-phosphoribosylamino)methylideneamino)imidazole-4-carboxamide isomerase, EC 5.3.1.16
   1-(5-Phosphoribosyl)-5-[(5-phosphoribosylamino)methylideneamino]imidazole-4-carboxamide ⇌ 5-[(5-phospho-1-deoxyribulos-1-ylamino)methylideneamino]-1-(5-phosphoribosyl)imidazole-4-carboxamide  (cytosol)
   Genes: WP_045670457.1

3. Imidazole-glycerol-3-phosphate synthase, EC 4.1.3.-
   L-Glutamine + 5-[(5-phospho-1-deoxyribulos-1-ylamino)methylideneamino]-1-(5-phosphoribosyl)imidazole-4-carboxamide → 5-Amino-1-(5-Phospho-D-ribosyl)imidazole-4-carboxamide + D-erythro-1-(Imidazol-4-yl)glycerol 3-phosphate + L-Glutamate + H+  (cytosol)
   Genes: WP_045670458.1 or (WP_045670456.1 and WP_045670458.1)

4. Histidinol-phosphate transaminase, EC 2.6.1.9
   L-Glutamate + 3-(Imidazol-4-yl)-2-oxopropyl phosphate → 2-Oxoglutarate + L-Histidinol phosphate  (cytosol)
   Genes: WP_045672076.1

5. Histidinol-phosphatase, EC 3.1.3.15
   H2O + L-Histidinol phosphate → L-Histidinol + Phosphate  (cytosol)
   Genes: WP_045669608.1 or WP_045669822.1

6. Histidinol dehydrogenase, EC 1.1.1.23
   H2O + L-Histidinol + 2 NAD+ → 3 H+ + L-Histidine + 2 NADH  (cytosol)
   Genes: WP_045670454.1

7. Histidase r, EC 4.3.1.3
   L-Histidine → Ammonium + Urocanate  (cytosol)
   Genes: WP_045668834.1 or WP_045669615.1

8. Urocanase, EC 4.2.1.49
   H2O + Urocanate → 4-Imidazolone-5-propanoate  (cytosol)
   Genes: WP_045673016.1

9. Imidazolonepropionase, EC 3.5.2.7
   H2O + 4-Imidazolone-5-propanoate → H+ + N-Formimidoyl-L-glutamate  (cytosol)
   Genes: WP_045668832.1 or WP_045673034.1

10. FORGLUIH, EC 3.5.3.13
   2 H+ + H2O + N-Formimidoyl-L-glutamate → Ammonia + N-Formyl-L-glutamate  (cytosol)

11. N-Formyl-L-glutamate amidohydrolase, EC 3.5.1.68
   H2O + N-Formyl-L-glutamate → Formate + L-Glutamate + 2 H+  (cytosol)

12. Phosphoribosylpyrophosphate synthetase, EC 2.7.6.1
   ATP + Alpha-D-Ribose 5-phosphate ⇌ AMP + H+ + 5-Phospho-alpha-D-ribose 1-diphosphate  (cytosol)
   Genes: WP_045670461.1

13. ATP phosphoribosyltransferase, EC 2.4.2.17
   ATP + 5-Phospho-alpha-D-ribose 1-diphosphate → Diphosphate + 1-(5-Phosphoribosyl)-ATP  (cytosol)
   Genes: WP_045670453.1

14. Phosphoribosyl-ATP pyrophosphatase, EC 3.6.1.31
   H2O + 1-(5-Phosphoribosyl)-ATP → H+ + Diphosphate + 1-(5-Phosphoribosyl)-AMP  (cytosol)
   Genes: WP_045670459.1